Tetrahydrofolate biosynthesis in Halobellus ruber

Class: Cofactor biosynthesis. Proteins placed by automatic annotation (unreviewed entries).

Sub-pathway: 2-amino-4-hydroxy-6-hydroxymethyl-7,8-dihydropteridine diphosphate from 7,8-dihydroneopterin triphosphate
Step 3 of 4: dihydroneopterin aldolase (EC 4.1.2.25). Genes: mptD (H5V44_08495, A0A7J9SJX0)
  7,8-dihydroneopterin = 6-hydroxymethyl-7,8-dihydropterin + glycolaldehyde [RHEA:10540]
Step 4 of 4: 2-amino-4-hydroxy-6-hydroxymethyldihydropteridine diphosphokinase (EC 2.7.6.3). Genes: mptE (H5V44_07590, A0A7J9SGU3)
  6-hydroxymethyl-7,8-dihydropterin + ATP = (7,8-dihydropterin-6-yl)methyl diphosphate + AMP + H(+) [RHEA:11412]
